# Protein biosynthesis > ribosome biogenesis > small ribosomal subunit (SSU) > SSU processome > pre-40S ribosomal subunit nuclear assembly > MPP10 module > assembly factor (Mpp10)

Organism: Ceratophyllum demersum
Source: MapMan bin assignment (PLAZA 5.0)

Genes assigned to this bin (1):
- CDE05G0644

Identifier: 17.1.3.2.1.1.3
Parent bin: Protein biosynthesis > ribosome biogenesis > small ribosomal subunit (SSU) > SSU processome > pre-40S ribosomal subunit nuclear assembly > MPP10 module
